Mycolic acid biosynthesis - Caulifigura coniformis
KEGG pathway ccos00074
Organism: Caulifigura coniformis (Prokaryotes > Bacteria > Planctomycetota > Caulifigura)
Derived from the reference map by orthology, which does not show that the pathway is active here.
Only part of this genome's gene assignments is listed here.
Class: Metabolism > Lipid metabolism

Mycolic acids are alpha-alkyl, beta-hydroxy long-chain fatty acids, which are essential components of the cell walls of mycobacteria and related bacteria such as Nocardia and Rhodococcus. The structures of mycolic acids are composed of a meromycolic chain and an alpha-branch. Functional groups and carbon chain lengths vary depending on the genus, species and strain levels of bacteria. Corynebacteria also synthesize mycolic acids, called corynomycolic acids, which are shorter and less modified than mycobacterial mycolic acids. In mycobacteria, the biosynthetic pathway starts with de novo synthesis and elongation of fatty acids by FAS I and FAS II, respectively. FAS II products undergo further elongation, desaturation and modification to produce meromycolic acids, while carboxylation of very-long-chain acyl-CoA further elongated by FAS I yields carboxyacyl-CoA (alpha-branch). Mycolic beta-ketoester formed by condensation of the activated meromycolic chain and the carboxylated acyl chain, upon reduction, leads to the mature mycolate, TMM (trehalose monomycolate). Mycolyltransferase (Ag85) then catalyzes the transfer of a mycolate from TMM to the cell wall arabinogalactan and to other TMMs to form mAGP and TDM (trehalose dimycolate), respectively.

## Reactions
- Malonyl-CoA + Acyl-carrier protein => Malonyl-[acyl-carrier protein]. Malonyl-CoA + Acyl-carrier protein <=> CoA + Malonyl-[acyl-carrier protein] (R01626, EC 2.3.1.39). Catalysed by [acyl-carrier-protein] S-malonyltransferase: fabD (Pan44_49770).
- Apo-[acyl-carrier protein] => Acyl-carrier protein. CoA + Apo-[acyl-carrier protein] <=> Adenosine 3',5'-bisphosphate + Acyl-carrier protein (R01625, EC 2.7.8.7). Catalysed by holo-[acyl-carrier protein] synthase: acpS (Pan44_49790).
